Organism: Dactylococcopsis salina PCC 8305. Proteins placed by automatic annotation (unreviewed entries).

Sub-pathway: glutathione from L-cysteine and L-glutamate
Step 2 of 2: glutathione synthase (EC 6.3.2.3). Genes: gshB (Dacsa_1743, K9YV59)
  gamma-L-glutamyl-L-cysteine + glycine + ATP = glutathione + ADP + phosphate + H(+) [RHEA:13557]

Pathway: glutathione biosynthesis (sulfur metabolism) in Dactylococcopsis salina PCC 8305.
